Organism: Rhinolophus ferrumequinum. Proteins placed by automatic annotation (unreviewed entries).

Sub-pathway: dTMP from thymine
Step 1 of 2: thymidine phosphorylase (EC 2.4.2.4); pyrimidine-nucleoside phosphorylase (EC 2.4.2.2). Genes: TYMP (A0A671DRI0)
  thymidine + phosphate = 2-deoxy-alpha-D-ribose 1-phosphate + thymine [RHEA:16037]

Pathway: dTMP biosynthesis via salvage pathway (pyrimidine metabolism) in Rhinolophus ferrumequinum.
